A KEGG organism pathway
Organism: Xiphophorus couchianus (Monterrey platyfish) (Eukaryotes > Animals > Fishes > other Teleostei)
The steps and any description are KEGG's general ones. This genome's genes are matched to them by orthology.

[Reaction sequence 1]
(1) sn-Glycerol 3-phosphate => 1-Acyl-sn-glycerol 3-phosphate. sn-Glycerol 3-phosphate + Acyl-CoA <=> 1-Acyl-sn-glycerol 3-phosphate + CoA (R00851, EC 2.3.1.15). Catalysed by glycerol-3-phosphate O-acyltransferase 1/2: gpam (114152069), gpat2 (114154671); glycerol-3-phosphate O-acyltransferase 3/4: gpat4 (114149099), gpat3 (114150161), agpat9l (114154402), gpat4 (114154698).
(2) 1-Acyl-sn-glycerol 3-phosphate => Phosphatidate. Phosphatidate + CoA <=> 1-Acyl-sn-glycerol 3-phosphate + Acyl-CoA (R02241, EC 2.3.1.51). Catalysed by lysophosphatidate acyltransferase: agpat2 (114149962); lysocardiolipin and lysophospholipid acyltransferase: lclat1 (114133769); lysophospholipid acyltransferase 1/2: mboat2a (114134276), mboat1 (114141986), mboat2b (114158811); lysophosphatidic acid acyltransferase / lysophosphatidylinositol acyltransferase: agpat4 (114137788), agpat3 (114148188); lysophosphatidiate acyltransferase: agpat5 (114137974).
(3) Phosphatidate => 1,2-Diacyl-sn-glycerol. Phosphatidate + H2O <=> 1,2-Diacyl-sn-glycerol + Orthophosphate (R02239, EC 3.1.3.4). Catalysed by phospholipid phosphatase: plpp2a (114133921), 114144655, 114145919, plpp1a (114149529), plpp3 (114150902), plpp2b (114151053), 114155076, ppap2d (114159539); phosphatidate phosphatase LPIN: 114135188, lpin2 (114136587), lpin1a (114143011), lpin2 (114146750), lpin1b (114158997); diacylglycerol diphosphate phosphatase / phosphatidate phosphatase: plpp4 (114138517), plpp5 (114154921).
(4) 1,2-Diacyl-sn-glycerol => Triacylglycerol. Triacylglycerol + CoA <=> 1,2-Diacyl-sn-glycerol + Acyl-CoA (R02251, EC 2.3.1.20). Catalysed by diacylglycerol O-acyltransferase 1: 114141802, dgat1a (114156467); diacylglycerol O-acyltransferase 2: mogat3b (114152662), dgat2 (114153067).

[Reaction sequence 2]
(1) Triacylglycerol => 1,2-Diacyl-sn-glycerol. Triacylglycerol + H2O <=> 1,2-Diacyl-sn-glycerol + Fatty acid (R02250, EC 3.1.1.3). Catalysed by bile salt-stimulated lipase: 114144514, cel.1 (114149057), 114150132; patatin-like phospholipase domain-containing protein 3: pnpla3 (114160804); patatin-like phospholipase domain-containing protein 2: pnpla1 (114151724), pnpla2 (114153411), 114156880, 114156892; hepatic triacylglycerol lipase: lipca (114143645); endothelial lipase: lipg (114154493).
(2) 1,2-Diacyl-sn-glycerol => 1-Acylglycerol. 1,2-Diacyl-sn-glycerol + H2O <=> 1-Acylglycerol + Fatty acid (R02687, EC 3.1.1.3). Catalysed by bile salt-stimulated lipase: 114144514, cel.1, 114150132; patatin-like phospholipase domain-containing protein 3: pnpla3; patatin-like phospholipase domain-containing protein 2: pnpla1, pnpla2, 114156880, 114156892; hepatic triacylglycerol lipase: lipca; endothelial lipase: lipg.
(3) 1-Acylglycerol => Glycerol. 1-Acylglycerol + H2O <=> Glycerol + Fatty acid (R01351, EC 3.1.1.23). Catalysed by acylglycerol lipase: mgll (114134076); abhydrolase domain-containing protein 16A: abhd16a (114138906).

[Further reactions]
- Glycerol => sn-Glycerol 3-phosphate. ATP + Glycerol <=> ADP + sn-Glycerol 3-phosphate (R00847, EC 2.7.1.30). Catalysed by glycerol kinase: 114140976, 114148070.
- 1-Acylglycerol => 1-Acyl-sn-glycerol 3-phosphate. ATP + 1-Acylglycerol <=> ADP + 1-Acyl-sn-glycerol 3-phosphate (R02757, EC 2.7.1.94). Catalysed by acylglycerol kinase: agk (114158171).
- 1-Acylglycerol => 1,2-Diacyl-sn-glycerol. Acyl-CoA + 1-Acylglycerol <=> CoA + 1,2-Diacyl-sn-glycerol (R03755, EC 2.3.1.22). Catalysed by 2-acylglycerol O-acyltransferase 2: mogat3a (114140606), mogat2 (114152537).
- 1,2-Diacyl-sn-glycerol => Phosphatidate. ATP + 1,2-Diacyl-sn-glycerol <=> ADP + Phosphatidate (R02240, EC 2.7.1.107). Catalysed by diacylglycerol kinase (ATP): dgkab (114136282), dgkq (114139276), dgkaa (114140407), dgkb (114142168), dgke (114144322), dgkh (114147594), dgkg (114148418), 114157398, dgkzb (114157947), dgki (114160924), dgkd (114161702).
- Digalactosyl-diacylglycerol => 1,2-Diacyl-3-beta-D-galactosyl-sn-glycerol. Digalactosyl-diacylglycerol + H2O <=> 1,2-Diacyl-3-beta-D-galactosyl-sn-glycerol + D-Galactose (R04470, EC 3.2.1.22). Catalysed by alpha-galactosidase: gla (114139456).
- Triacylglycerol => Fatty acid + 1,2-Diacyl-sn-glycerol. Glycerol + Fatty acid <=> Triacylglycerol (R01350, EC 3.1.1.34). Catalysed by lipoprotein lipase: lpl2a (114150801), lpla (114151199).
- 1-Acylglycerol => 1,2-Diacyl-sn-glycerol. 2,3-Dehydroacyl-CoA + 1-Acylglycerol <=> CoA + 1,2-Diacyl-sn-glycerol (R03756, EC 2.3.1.22). Catalysed by 2-acylglycerol O-acyltransferase 2: mogat3a, mogat2.
- Glycerone => Glycerone phosphate. ATP + Glycerone <=> ADP + Glycerone phosphate (R01011, EC 2.7.1.29). Catalysed by triose/dihydroxyacetone kinase / FAD-AMP lyase (cyclizing): tkfc (114157350).
- Glycerol <=> D-Glyceraldehyde. Glycerol + NAD+ <=> D-Glyceraldehyde + NADH + H+ (R01036, EC 1.1.1.21). Catalysed by aldehyde reductase: 114161093.
- D-Glyceraldehyde <=> D-Glycerate. D-Glyceraldehyde + NAD+ + H2O <=> D-Glycerate + NADH + H+ (R01752, EC 1.2.1.3). Catalysed by aldehyde dehydrogenase (NAD+): 114133458, 114133459, aldh16a1 (114148497), aldh2 (114152492), aldh3a2b (114152960); aldehyde dehydrogenase family 9 member A1: aldh9a1b (114145904), aldh9a1a.1 (114151030); aldehyde dehydrogenase family 7 member A1: aldh7a1 (114150635).
- D-Glycerate => 2-Phospho-D-glycerate. D-Glycerate + ATP <=> 2-Phospho-D-glycerate + ADP (R08572, EC 2.7.1.165). Catalysed by glycerate 2-kinase: glyctk (114135078).
- Glycerol <=> D-Glyceraldehyde. Glycerol + NADP+ <=> D-Glyceraldehyde + NADPH + H+ (R01041, EC 1.1.1.2, 1.1.1.21). Catalysed by alcohol dehydrogenase (NADP+): akr1a1b (114151486), akr1a1a (114154606); aldehyde reductase: 114161093.

Name of this pathway: Glycerolipid metabolism - Xiphophorus couchianus (Monterrey platyfish)
KEGG pathway xco00561
Class: Metabolism > Lipid metabolism

[Modules complete in this genome]
- Acylglycerol degradation (M00098)
- Triacylglycerol biosynthesis (M00089)
